Protoporphyrin-IX biosynthesis in Streptomyces acidicola

Class: Porphyrin-containing compound metabolism. Proteins placed by automatic annotation (unreviewed entries).

Sub-pathway: 5-aminolevulinate from L-glutamyl-tRNA(Glu)
Step 1 of 2: glutamyl-tRNA reductase (EC 1.2.1.70). Genes: hemA (FPZ41_27945, A0A5N8WXY9)
  (S)-4-amino-5-oxopentanoate + tRNA(Glu) + NADP(+) = L-glutamyl-tRNA(Glu) + NADPH + H(+) [RHEA:12344]
Step 2 of 2: glutamate-1-semialdehyde 2,1-aminomutase (EC 5.4.3.8). Genes: hemL (FPZ41_37860, A0A5N8X388)
  (S)-4-amino-5-oxopentanoate = 5-aminolevulinate [RHEA:14265]

Sub-pathway: coproporphyrinogen-III from 5-aminolevulinate
Step 1 of 4: porphobilinogen synthase (EC 4.2.1.24). Genes: hemB (FPZ41_27975, A0A5N8WXQ9)
  2 5-aminolevulinate = porphobilinogen + 2 H2O + H(+) [RHEA:24064]
Step 4 of 4: uroporphyrinogen decarboxylase (EC 4.1.1.37). Genes: hemE (FPZ41_08515, A0A5N8WPX2)
  uroporphyrinogen III + 4 H(+) = coproporphyrinogen III + 4 CO2 [RHEA:19865]
